# MDP0000939744 targets (part 6 of 6)

Organism: Malus domestica
Source: PlantRegMap
Method: promoter scan with the factor's binding motif, no further support

Genes with the motif in their promoter, continued:
MDP0000252775, MDP0000507252, MDP0000184034, MDP0000218819, MDP0000131674, MDP0000244591, MDP0000187805, MDP0000300955, MDP0000259439, MDP0000265310, MDP0000292904, MDP0000171877, MDP0000268880, MDP0000606853, MDP0000333950, MDP0000211180, MDP0000311512, MDP0000168773, MDP0000248863, MDP0000545213, MDP0000271744, MDP0000150549, MDP0000228064, MDP0000057960, MDP0000572242,
MDP0000177022, MDP0000500340, MDP0000171686, MDP0000150081, MDP0000491277, MDP0000191749, MDP0000240921, MDP0000293623, MDP0000190277, MDP0000173446, MDP0000757883, MDP0000490443, MDP0000774719, MDP0000241767, MDP0000545759, MDP0000190828, MDP0000155004, MDP0000174358, MDP0000137969, MDP0000319153, MDP0000235302, MDP0000328318, MDP0000223118, MDP0000633267, MDP0000319244,
MDP0000272980, MDP0000188229, MDP0000282102, MDP0000125435, MDP0000190547, MDP0000298069, MDP0000173897, MDP0000118826, MDP0000647311, MDP0000596458, MDP0000932976, MDP0000253234, MDP0000151311, MDP0000249504, MDP0000230933, MDP0000580803, MDP0000248670, MDP0000184204, MDP0000353900, MDP0000252440, MDP0000123954, MDP0000305218, MDP0000193208, MDP0000146771, MDP0000844237,
MDP0000149535, MDP0000231478, MDP0000176129, MDP0000907313, MDP0000312032, MDP0000821124, MDP0000284965, MDP0000240039, MDP0000229355, MDP0000482384, MDP0000280971, MDP0000950609, MDP0000261526, MDP0000709153, MDP0000199225, MDP0000294526, MDP0000214747, MDP0000179533, MDP0000638375, MDP0000930939, MDP0000183172, MDP0000311389, MDP0000184663, MDP0000497756, MDP0000183534,
MDP0000277640, MDP0000292496, MDP0000267641, MDP0000724206, MDP0000234195, MDP0000191607, MDP0000289293, MDP0000138057, MDP0000225862, MDP0000306020, MDP0000136491, MDP0000242396, MDP0000552153, MDP0000165286, MDP0000255437, MDP0000858842, MDP0000149190, MDP0000316328, MDP0000855651, MDP0000140000, MDP0000316256, MDP0000397961, MDP0000580732, MDP0000221929, MDP0000036388,
MDP0000221813, MDP0000010619, MDP0000230768, MDP0000320778, MDP0000126804, MDP0000835088, MDP0000140578, MDP0000253900, MDP0000170050, MDP0000220676, MDP0000176234, MDP0000911724, MDP0000180408, MDP0000159199, MDP0000152045, MDP0000223032, MDP0000321776, MDP0000311250, MDP0000126248, MDP0000482282, MDP0000803194, MDP0000217985, MDP0000356004, MDP0000296882, MDP0000324919,
MDP0000288926, MDP0000258604, MDP0000305544, MDP0000197329, MDP0000289132, MDP0000354883, MDP0000932292, MDP0000197683, MDP0000249059, MDP0000755796, MDP0000851695, MDP0000167267, MDP0000273435, MDP0000292743, MDP0000617859, MDP0000279600, MDP0000150006, MDP0000208152, MDP0000377115, MDP0000834375, MDP0000176383, MDP0000896250, MDP0000128896, MDP0000225668, MDP0000773485,
MDP0000628093, MDP0000218254, MDP0000220167, MDP0000775016, MDP0000157644, MDP0000366022, MDP0000152422, MDP0000917650, MDP0000816297, MDP0000177451, MDP0000205962, MDP0000788655, MDP0000303178, MDP0000244941, MDP0000851676, MDP0000176842, MDP0000140641, MDP0000285672, MDP0000639265, MDP0000262843, MDP0000124053, MDP0000481590, MDP0000145993, MDP0000182016, MDP0000191433,
MDP0000688572, MDP0000298567, MDP0000396119, MDP0000723155, MDP0000337913, MDP0000726332, MDP0000228282, MDP0000758299, MDP0000688415, MDP0000133028, MDP0000217355, MDP0000689990, MDP0000431417, MDP0000276578, MDP0000261194, MDP0000121804, MDP0000299479, MDP0000134506, MDP0000209665, MDP0000930859, MDP0000223257, MDP0000156208, MDP0000284856, MDP0000189655, MDP0000159491,
MDP0000911003, MDP0000181339, MDP0000941354, MDP0000868452, MDP0000320859, MDP0000230925, MDP0000888043, MDP0000260659, MDP0000654223, MDP0000235722, MDP0000697244, MDP0000228264, MDP0000843738, MDP0000296078, MDP0000172772, MDP0000220463, MDP0000127054, MDP0000459794, MDP0000614659, MDP0000120390, MDP0000917175, MDP0000204573, MDP0000285531, MDP0000213482, MDP0000204706,
MDP0000143342, MDP0000624766, MDP0000360865, MDP0000234754, MDP0000243087, MDP0000297478, MDP0000144150, MDP0000249084, MDP0000875181, MDP0000187590, MDP0000235357, MDP0000275016, MDP0000138901, MDP0000356579, MDP0000175204, MDP0000176994, MDP0000221702, MDP0000211611, MDP0000201197, MDP0000134621, MDP0000899297, MDP0000755183, MDP0000682570, MDP0000408297, MDP0000239178,
MDP0000893203, MDP0000542633, MDP0000171230, MDP0000293071, MDP0000134249, MDP0000279052, MDP0000166124, MDP0000196986, MDP0000205823, MDP0000344388, MDP0000152680, MDP0000224773, MDP0000672486, MDP0000212911, MDP0000281701, MDP0000720938, MDP0000120830, MDP0000639820, MDP0000388591, MDP0000552120, MDP0000929321, MDP0000235793, MDP0000206994, MDP0000320341, MDP0000273828,
MDP0000886876, MDP0000296714, MDP0000134284, MDP0000297458, MDP0000252232, MDP0000268271, MDP0000141663, MDP0000188085, MDP0000431358, MDP0000188771, MDP0000155284, MDP0000184353, MDP0000313594, MDP0000932172, MDP0000171517, MDP0000317920, MDP0000223999, MDP0000131731, MDP0000217795, MDP0000297723, MDP0000123154, MDP0000164498, MDP0000157247, MDP0000850448, MDP0000452432,
MDP0000934816, MDP0000201349, MDP0000314765, MDP0000222097, MDP0000307091, MDP0000569026, MDP0000144313, MDP0000429105, MDP0000320797, MDP0000698804, MDP0000333046, MDP0000241389, MDP0000315531, MDP0000121259, MDP0000171255, MDP0000566070, MDP0000228511, MDP0000153410, MDP0000233489, MDP0000180284, MDP0000319897, MDP0000273597, MDP0000846508, MDP0000895000, MDP0000244902,
MDP0000336915, MDP0000195048, MDP0000300146, MDP0000171724, MDP0000252969, MDP0000143661, MDP0000292868, MDP0000258212, MDP0000202145, MDP0000350570, MDP0000158248, MDP0000460119, MDP0000218648, MDP0000174196, MDP0000757638, MDP0000697535, MDP0000528857, MDP0000309118, MDP0000588069, MDP0000207770, MDP0000144186, MDP0000313123, MDP0000338242, MDP0000194082, MDP0000135720,
MDP0000306498, MDP0000456476, MDP0000257685, MDP0000261957, MDP0000302555, MDP0000143557, MDP0000238357, MDP0000201844, MDP0000150079, MDP0000293492, MDP0000128173, MDP0000926089, MDP0000184760, MDP0000138115, MDP0000235068, MDP0000280994, MDP0000266730, MDP0000269923, MDP0000185641, MDP0000750217, MDP0000270731, MDP0000317221, MDP0000554970, MDP0000140157, MDP0000341601,
MDP0000358669, MDP0000950533, MDP0000073873, MDP0000499738, MDP0000150005, MDP0000164383, MDP0000163549, MDP0000364685, MDP0000233935, MDP0000444411, MDP0000256998, MDP0000249837, MDP0000304355, MDP0000336256, MDP0000293350, MDP0000139485, MDP0000309169, MDP0000188040, MDP0000267429, MDP0000356181, MDP0000139446, MDP0000157914, MDP0000191492, MDP0000245959, MDP0000827347,
MDP0000127769, MDP0000774959, MDP0000472670, MDP0000220716, MDP0000804620, MDP0000143656, MDP0000180655, MDP0000184159, MDP0000237685, MDP0000119662, MDP0000319498, MDP0000187142, MDP0000859733, MDP0000181944, MDP0000212007, MDP0000207166, MDP0000163816, MDP0000294744, MDP0000350777, MDP0000252378, MDP0000243236, MDP0000162375, MDP0000327254, MDP0000578396, MDP0000481610,
MDP0000685186, MDP0000533790, MDP0000248494, MDP0000759402, MDP0000318219, MDP0000135723, MDP0000329401, MDP0000282776, MDP0000420368, MDP0000871598, MDP0000436999, MDP0000147080, MDP0000309183, MDP0000693380, MDP0000294727, MDP0000260497, MDP0000848515, MDP0000185314, MDP0000215896, MDP0000180785, MDP0000270249, MDP0000194672, MDP0000234336, MDP0000293596, MDP0000186584,
MDP0000216281, MDP0000211135, MDP0000226894, MDP0000256558, MDP0000303980, MDP0000215213, MDP0000636876, MDP0000225851, MDP0000155098, MDP0000859227, MDP0000578211, MDP0000092987, MDP0000738778, MDP0000216740, MDP0000337892, MDP0000142580, MDP0000150087, MDP0000480237, MDP0000207096, MDP0000197695, MDP0000308745, MDP0000191774, MDP0000754356, MDP0000586251, MDP0000232181,
MDP0000253997, MDP0000158780, MDP0000226062, MDP0000197707, MDP0000318968, MDP0000670817, MDP0000288291, MDP0000315831, MDP0000222988, MDP0000707133, MDP0000269105, MDP0000865714, MDP0000739927, MDP0000320870, MDP0000711935, MDP0000153023, MDP0000291320, MDP0000131637, MDP0000156815, MDP0000575586, MDP0000192786, MDP0000278293, MDP0000169753, MDP0000134379, MDP0000229754,
MDP0000542046, MDP0000218579, MDP0000695427, MDP0000294222, MDP0000197472, MDP0000313798, MDP0000490903, MDP0000799306, MDP0000309356, MDP0000714794, MDP0000640867, MDP0000908011, MDP0000808334, MDP0000184970, MDP0000585915, MDP0000408978, MDP0000292972, MDP0000311697, MDP0000769801, MDP0000184544, MDP0000232447, MDP0000298767, MDP0000223942, MDP0000321974, MDP0000035633,
MDP0000203927, MDP0000156841, MDP0000257194, MDP0000313789, MDP0000791092, MDP0000295621, MDP0000285955, MDP0000325473, MDP0000733703, MDP0000457278, MDP0000514731, MDP0000470881, MDP0000311782, MDP0000134492, MDP0000207264, MDP0000295902, MDP0000131205, MDP0000123799, MDP0000891745, MDP0000335063, MDP0000275811, MDP0000252304, MDP0000660290, MDP0000260301, MDP0000639868,
MDP0000869750, MDP0000148894, MDP0000320951, MDP0000169747, MDP0000302966, MDP0000816012, MDP0000174449, MDP0000651409, MDP0000244775, MDP0000259581, MDP0000287482, MDP0000882156, MDP0000142097, MDP0000664222, MDP0000124884, MDP0000209523, MDP0000194993, MDP0000915744, MDP0000274260, MDP0000782661, MDP0000128931, MDP0000278254, MDP0000326823, MDP0000327627, MDP0000293482,
MDP0000663723, MDP0000145365, MDP0000303971, MDP0000183229, MDP0000294064, MDP0000318637, MDP0000238444, MDP0000157387, MDP0000300726, MDP0000191938, MDP0000157177, MDP0000284129, MDP0000120365, MDP0000229414, MDP0000832627, MDP0000467753, MDP0000278433, MDP0000632704, MDP0000156161, MDP0000234700, MDP0000339553, MDP0000205224, MDP0000175834, MDP0000285273, MDP0000543745,
MDP0000697213, MDP0000233284, MDP0000153725, MDP0000256115, MDP0000709421, MDP0000178363, MDP0000136087, MDP0000672291, MDP0000211080, MDP0000888095, MDP0000177068, MDP0000576584, MDP0000185626, MDP0000377245, MDP0000254142, MDP0000298322, MDP0000159111, MDP0000238889, MDP0000270944, MDP0000261133, MDP0000349570, MDP0000155799, MDP0000213746, MDP0000224103, MDP0000323263,
MDP0000187495, MDP0000295912, MDP0000359080, MDP0000249264, MDP0000153807, MDP0000233141, MDP0000106455, MDP0000250928, MDP0000764137, MDP0000812070, MDP0000274018, MDP0000202391, MDP0000687155, MDP0000884313, MDP0000136302, MDP0000297069, MDP0000555906, MDP0000134572, MDP0000232717, MDP0000128701, MDP0000359796, MDP0000153378, MDP0000216766, MDP0000293524, MDP0000270303,
MDP0000217448, MDP0000845065, MDP0000282752, MDP0000246775, MDP0000277510, MDP0000147194, MDP0000207225, MDP0000239850, MDP0000656433, MDP0000275770, MDP0000878079, MDP0000161689, MDP0000573521, MDP0000315602, MDP0000826016, MDP0000196474, MDP0000902717, MDP0000223843, MDP0000411365, MDP0000166259, MDP0000158938, MDP0000188585, MDP0000520097, MDP0000119875, MDP0000364335,
MDP0000317971, MDP0000204791, MDP0000807212, MDP0000176677, MDP0000191906, MDP0000262257, MDP0000305907, MDP0000835914, MDP0000169487, MDP0000143603, MDP0000543088, MDP0000299616, MDP0000313051, MDP0000487152, MDP0000120805, MDP0000297391, MDP0000157404, MDP0000252638, MDP0000464121, MDP0000170185, MDP0000470728, MDP0000288596, MDP0000528363, MDP0000283018, MDP0000190889,
MDP0000831656, MDP0000703817, MDP0000302064, MDP0000121822, MDP0000238064, MDP0000455073, MDP0000133698, MDP0000296865, MDP0000923670, MDP0000185486, MDP0000294781, MDP0000137021, MDP0000289630, MDP0000543964, MDP0000126797, MDP0000248094, MDP0000901835, MDP0000491662, MDP0000610278, MDP0000269578, MDP0000205101, MDP0000357045, MDP0000846853, MDP0000406918, MDP0000325237,
MDP0000419442, MDP0000228938, MDP0000362677, MDP0000127877, MDP0000586400, MDP0000136463, MDP0000309445, MDP0000369148, MDP0000588582, MDP0000153467, MDP0000149828, MDP0000251155, MDP0000309305, MDP0000128697, MDP0000193012, MDP0000189425, MDP0000310787, MDP0000275775, MDP0000215281, MDP0000188067, MDP0000290765, MDP0000130715, MDP0000304843, MDP0000138319, MDP0000279560,
MDP0000661960, MDP0000119204, MDP0000255154, MDP0000334023, MDP0000300867, MDP0000316653, MDP0000319110, MDP0000121374, MDP0000237441, MDP0000277897, MDP0000140407, MDP0000143129, MDP0000255255, MDP0000290446, MDP0000168682, MDP0000124555, MDP0000126750, MDP0000216402, MDP0000405349, MDP0000819203, MDP0000152641, MDP0000156863, MDP0000306741, MDP0000769597, MDP0000274994,
MDP0000185156, MDP0000194935, MDP0000124449, MDP0000251579, MDP0000294395, MDP0000207423, MDP0000842644, MDP0000235384, MDP0000216771, MDP0000249678, MDP0000088302, MDP0000924974, MDP0000898556, MDP0000266991, MDP0000253028, MDP0000284776, MDP0000267609, MDP0000207103, MDP0000192432, MDP0000302068, MDP0000310432, MDP0000267317, MDP0000282719, MDP0000904688, MDP0000172861,
MDP0000649269, MDP0000215297, MDP0000908231, MDP0000187050, MDP0000790705, MDP0000123632, MDP0000197415, MDP0000244193, MDP0000194047, MDP0000238928, MDP0000368167, MDP0000277194, MDP0000278497, MDP0000169984, MDP0000637875, MDP0000639833, MDP0000652545, MDP0000333516, MDP0000681060, MDP0000612137, MDP0000280727, MDP0000294175, MDP0000632498, MDP0000642684, MDP0000559766,
MDP0000237395, MDP0000165979, MDP0000840072, MDP0000051653, MDP0000138789, MDP0000563404, MDP0000306926, MDP0000451604, MDP0000749757, MDP0000174260, MDP0000234323, MDP0000207099, MDP0000161739, MDP0000308757, MDP0000181036, MDP0000407265, MDP0000206430, MDP0000254199, MDP0000315605, MDP0000216230, MDP0000224851, MDP0000722827, MDP0000237604, MDP0000279018, MDP0000284819,
MDP0000235558, MDP0000482042, MDP0000125793, MDP0000144878, MDP0000536119, MDP0000163138, MDP0000280640, MDP0000488414, MDP0000133929, MDP0000310651, MDP0000169108, MDP0000164342, MDP0000826052, MDP0000280630, MDP0000248422, MDP0000306106, MDP0000617759, MDP0000285599, MDP0000224061, MDP0000235663, MDP0000215771, MDP0000189661, MDP0000392193, MDP0000127305, MDP0000254380,
MDP0000299658, MDP0000239523, MDP0000137561, MDP0000712183, MDP0000627141, MDP0000470887, MDP0000887395, MDP0000282311, MDP0000825698, MDP0000179728, MDP0000188369, MDP0000225255, MDP0000745473, MDP0000233276, MDP0000385787, MDP0000149912, MDP0000325832, MDP0000179374, MDP0000901201, MDP0000725999, MDP0000154962, MDP0000181072, MDP0000246319, MDP0000151596, MDP0000154030,
MDP0000251278, MDP0000417617, MDP0000909037, MDP0000254412, MDP0000768738, MDP0000398595, MDP0000476668, MDP0000129944, MDP0000349942, MDP0000179225, MDP0000119754, MDP0000159704, MDP0000271585, MDP0000431232, MDP0000253102, MDP0000312095, MDP0000301828, MDP0000260864, MDP0000128910, MDP0000574105, MDP0000279779, MDP0000285738, MDP0000187476, MDP0000143859, MDP0000308676,
MDP0000314916, MDP0000155031, MDP0000343081, MDP0000185400, MDP0000357796, MDP0000382657, MDP0000125405, MDP0000951901, MDP0000319416, MDP0000189196, MDP0000829038, MDP0000791421, MDP0000156730, MDP0000179742, MDP0000328568, MDP0000127029, MDP0000124883, MDP0000140106, MDP0000169207, MDP0000758416, MDP0000280170, MDP0000441505, MDP0000217138, MDP0000219778, MDP0000297985,
MDP0000312273, MDP0000171465, MDP0000321493, MDP0000212661, MDP0000243514, MDP0000271981, MDP0000253567, MDP0000815303, MDP0000219558, MDP0000214339, MDP0000281079, MDP0000197166, MDP0000223726, MDP0000167386, MDP0000244711, MDP0000272079, MDP0000131730, MDP0000237467, MDP0000798443, MDP0000929983, MDP0000186907, MDP0000308286, MDP0000649783, MDP0000149405, MDP0000158329,
MDP0000168264, MDP0000169338, MDP0000536732, MDP0000317667, MDP0000395832, MDP0000149339, MDP0000330038, MDP0000243219, MDP0000239423, MDP0000253285, MDP0000197375, MDP0000309703, MDP0000186482, MDP0000694318, MDP0000250887, MDP0000267622, MDP0000266079, MDP0000206592, MDP0000133276, MDP0000120250, MDP0000328111, MDP0000941174, MDP0000141889, MDP0000252328, MDP0000510857,
MDP0000181297, MDP0000760870, MDP0000507227, MDP0000228138, MDP0000182825, MDP0000257259, MDP0000150879, MDP0000347851, MDP0000568851, MDP0000162938, MDP0000249205, MDP0000216208, MDP0000161881, MDP0000509438, MDP0000232618, MDP0000455922, MDP0000296050, MDP0000212263, MDP0000257151, MDP0000875479, MDP0000248540, MDP0000188669, MDP0000280339, MDP0000202282, MDP0000501473,
MDP0000179017, MDP0000754365, MDP0000226339, MDP0000232306, MDP0000264134, MDP0000875621, MDP0000303068, MDP0000287492, MDP0000135763, MDP0000404706, MDP0000149759, MDP0000121497, MDP0000771647, MDP0000381859, MDP0000268323, MDP0000082175, MDP0000145027, MDP0000322483, MDP0000132926, MDP0000294159, MDP0000169841, MDP0000231493, MDP0000172478, MDP0000188574, MDP0000294492,
MDP0000824961, MDP0000380660, MDP0000167152, MDP0000350627, MDP0000726027, MDP0000243391, MDP0000782303, MDP0000508761, MDP0000120361, MDP0000748981, MDP0000173052, MDP0000217081, MDP0000127773, MDP0000457996, MDP0000700267, MDP0000466017, MDP0000181246, MDP0000692516, MDP0000159182, MDP0000756354, MDP0000319871, MDP0000293241, MDP0000313089, MDP0000143289, MDP0000935111,
MDP0000189779, MDP0000157363, MDP0000324162, MDP0000226967, MDP0000201708, MDP0000302115, MDP0000158120, MDP0000306870, MDP0000280817, MDP0000207294, MDP0000128161, MDP0000282680, MDP0000248751, MDP0000662999, MDP0000154214, MDP0000638127, MDP0000216664, MDP0000217128, MDP0000120498, MDP0000603399, MDP0000511757, MDP0000258518, MDP0000375826, MDP0000309129, MDP0000200820,
MDP0000950062, MDP0000322567, MDP0000656178, MDP0000782541, MDP0000144896, MDP0000478494, MDP0000199041, MDP0000131307, MDP0000248767, MDP0000884343, MDP0000251057, MDP0000146390, MDP0000248928, MDP0000233085, MDP0000234480, MDP0000770059, MDP0000460684, MDP0000321049, MDP0000297671, MDP0000211789, MDP0000255694, MDP0000171037, MDP0000359636, MDP0000234147, MDP0000594960,
MDP0000214577, MDP0000128116, MDP0000134992, MDP0000144555, MDP0000310308, MDP0000296372, MDP0000137383, MDP0000129759, MDP0000402529, MDP0000197361, MDP0000314078, MDP0000802026, MDP0000278749, MDP0000155614, MDP0000233907, MDP0000764742, MDP0000141921, MDP0000951134, MDP0000277733, MDP0000254584, MDP0000247769, MDP0000160703, MDP0000186401, MDP0000388929, MDP0000429707,
MDP0000209008, MDP0000141678, MDP0000239814, MDP0000280476, MDP0000174412, MDP0000126821, MDP0000138233, MDP0000188893, MDP0000684170, MDP0000191088, MDP0000252167, MDP0000422717, MDP0000322472, MDP0000890106, MDP0000382436, MDP0000197200, MDP0000191614, MDP0000253531, MDP0000659939, MDP0000227552, MDP0000243428, MDP0000164330, MDP0000275913, MDP0000803520, MDP0000160578,
MDP0000763738, MDP0000823488, MDP0000162763, MDP0000788686, MDP0000218874, MDP0000596814, MDP0000201089, MDP0000356103, MDP0000915616, MDP0000144113, MDP0000303216, MDP0000320628, MDP0000196054, MDP0000251490, MDP0000147150, MDP0000345239, MDP0000253152, MDP0000158152, MDP0000844367, MDP0000188132, MDP0000172693, MDP0000160733, MDP0000274141, MDP0000707036, MDP0000263328,
MDP0000668419, MDP0000416323, MDP0000193325, MDP0000130296, MDP0000269761, MDP0000497686, MDP0000273277, MDP0000318229, MDP0000198183, MDP0000194215, MDP0000175555, MDP0000866611, MDP0000211194, MDP0000213080, MDP0000094804, MDP0000349781, MDP0000162605, MDP0000286321, MDP0000163930, MDP0000191741, MDP0000127739, MDP0000359452, MDP0000151526, MDP0000942238, MDP0000192892,
MDP0000235602, MDP0000358478, MDP0000151294, MDP0000124023, MDP0000846313, MDP0000268637, MDP0000153780, MDP0000802413, MDP0000349971, MDP0000772373, MDP0000563281, MDP0000237097, MDP0000256478, MDP0000215414, MDP0000766317, MDP0000151351, MDP0000160474, MDP0000166320, MDP0000303536, MDP0000189281, MDP0000812209, MDP0000315783, MDP0000187349, MDP0000680057, MDP0000179417,
MDP0000119748, MDP0000580570, MDP0000273121, MDP0000166365, MDP0000305964, MDP0000741562, MDP0000250145, MDP0000136790, MDP0000320151, MDP0000207220, MDP0000173824, MDP0000153820, MDP0000163970, MDP0000385451, MDP0000164592, MDP0000257529, MDP0000321891, MDP0000254182, MDP0000238295, MDP0000205688, MDP0000374501, MDP0000292816, MDP0000319550, MDP0000352658, MDP0000225038,
MDP0000182105, MDP0000190284, MDP0000237936, MDP0000320729, MDP0000902216, MDP0000194565, MDP0000547986, MDP0000228398, MDP0000238532, MDP0000266215, MDP0000273785, MDP0000177272, MDP0000670560, MDP0000483979, MDP0000254341, MDP0000782166, MDP0000478441, MDP0000126300, MDP0000322873, MDP0000364582, MDP0000405003, MDP0000258854, MDP0000203958, MDP0000269857, MDP0000181915,
MDP0000758211, MDP0000134211, MDP0000144202, MDP0000282520, MDP0000299090, MDP0000247542, MDP0000136090, MDP0000269242, MDP0000165960, MDP0000232699, MDP0000337094, MDP0000866082, MDP0000171953, MDP0000748262, MDP0000318069, MDP0000193872, MDP0000656987, MDP0000299695, MDP0000185635, MDP0000265764, MDP0000182419, MDP0000153009, MDP0000299243, MDP0000444791, MDP0000761391,
MDP0000165487, MDP0000182870, MDP0000136007, MDP0000278619, MDP0000605632, MDP0000281231, MDP0000138824, MDP0000267678, MDP0000156902, MDP0000263725, MDP0000854437, MDP0000302838, MDP0000261147, MDP0000675405, MDP0000196970, MDP0000203079, MDP0000069348, MDP0000270855, MDP0000284271, MDP0000297964, MDP0000264337, MDP0000122785, MDP0000180894, MDP0000209276, MDP0000185233,
MDP0000926459, MDP0000128542, MDP0000213491, MDP0000135063, MDP0000205889, MDP0000268045, MDP0000119580, MDP0000856196, MDP0000804812, MDP0000163895, MDP0000182779, MDP0000262381, MDP0000253499, MDP0000308169, MDP0000462880, MDP0000249171, MDP0000308523, MDP0000687814, MDP0000142413, MDP0000134917, MDP0000715008, MDP0000247014, MDP0000200818, MDP0000248100, MDP0000292579,
MDP0000265483, MDP0000565402, MDP0000385376, MDP0000300295, MDP0000874482, MDP0000063793, MDP0000797194, MDP0000508991, MDP0000214139, MDP0000299555, MDP0000232410, MDP0000560133, MDP0000262882, MDP0000319569, MDP0000889536, MDP0000186834, MDP0000199309, MDP0000230038, MDP0000314958, MDP0000128566, MDP0000356801, MDP0000147996, MDP0000136937, MDP0000852158, MDP0000261286,
MDP0000341161, MDP0000295541, MDP0000119265, MDP0000277059, MDP0000895225, MDP0000293456, MDP0000299806, MDP0000734582, MDP0000154506, MDP0000252094, MDP0000128517, MDP0000202936, MDP0000231505, MDP0000253903, MDP0000134248, MDP0000832737, MDP0000187033, MDP0000249788, MDP0000203108, MDP0000122149, MDP0000422652, MDP0000492194, MDP0000153230, MDP0000479652, MDP0000827637,
MDP0000443324, MDP0000219495, MDP0000426029, MDP0000259388, MDP0000198104, MDP0000368444, MDP0000284803, MDP0000312037, MDP0000763968, MDP0000660702, MDP0000146680, MDP0000460051, MDP0000284896, MDP0000246722, MDP0000203552, MDP0000260251, MDP0000307882, MDP0000217850, MDP0000262928, MDP0000301599, MDP0000512079, MDP0000143570, MDP0000311146, MDP0000518704, MDP0000784269,
MDP0000275899, MDP0000190225, MDP0000921033, MDP0000300805, MDP0000231363, MDP0000335149, MDP0000219525, MDP0000148186, MDP0000235373, MDP0000743142, MDP0000928741, MDP0000246133, MDP0000141906, MDP0000192653, MDP0000776908, MDP0000346791, MDP0000203465, MDP0000256999, MDP0000161955, MDP0000245896, MDP0000259167, MDP0000393137, MDP0000122022, MDP0000783818, MDP0000146555,
MDP0000173732, MDP0000165824, MDP0000316329, MDP0000261239, MDP0000288646, MDP0000566711, MDP0000573478, MDP0000283910, MDP0000319392, MDP0000800344, MDP0000340542, MDP0000249607, MDP0000331298, MDP0000161139, MDP0000230697, MDP0000125504, MDP0000229876, MDP0000177779, MDP0000309383, MDP0000305478, MDP0000151618, MDP0000415728, MDP0000233123, MDP0000130381, MDP0000295643,
MDP0000147470, MDP0000121052, MDP0000302758, MDP0000330297, MDP0000936179, MDP0000254384, MDP0000229128, MDP0000260456, MDP0000348560, MDP0000870035, MDP0000152086, MDP0000871412, MDP0000248109, MDP0000863249, MDP0000267083, MDP0000292954, MDP0000755474, MDP0000294961, MDP0000298072, MDP0000300905, MDP0000309916, MDP0000344243, MDP0000165459, MDP0000499187, MDP0000158541,
MDP0000622017, MDP0000281518, MDP0000932255, MDP0000204501, MDP0000157236, MDP0000163618, MDP0000348397, MDP0000359055, MDP0000191009, MDP0000152340, MDP0000276067, MDP0000251137, MDP0000824440, MDP0000638113, MDP0000203246, MDP0000139325, MDP0000162367, MDP0000552093, MDP0000334362, MDP0000153152, MDP0000307912, MDP0000793733, MDP0000922391, MDP0000310268, MDP0000248263,
MDP0000322091, MDP0000930907, MDP0000581817, MDP0000286359, MDP0000311284, MDP0000173893, MDP0000550121, MDP0000227461, MDP0000582079, MDP0000234689, MDP0000709648, MDP0000349724, MDP0000136794, MDP0000159246, MDP0000399667, MDP0000135947, MDP0000250312, MDP0000162303, MDP0000784851, MDP0000157526, MDP0000511675, MDP0000135365, MDP0000282729, MDP0000778761, MDP0000125658,
MDP0000228175, MDP0000177278, MDP0000698521, MDP0000628295, MDP0000377222, MDP0000175120, MDP0000141863, MDP0000265279, MDP0000316943, MDP0000268186, MDP0000234078, MDP0000220692, MDP0000191048, MDP0000362056, MDP0000710617, MDP0000171216, MDP0000294116, MDP0000227692, MDP0000181243, MDP0000306750, MDP0000221142, MDP0000060056, MDP0000274033, MDP0000587292, MDP0000285371,
MDP0000442611, MDP0000194587, MDP0000121474, MDP0000225993, MDP0000486925, MDP0000318526, MDP0000189320, MDP0000076881, MDP0000251916, MDP0000771727, MDP0000454694, MDP0000253953, MDP0000159684, MDP0000126421, MDP0000200612, MDP0000174791, MDP0000139206, MDP0000155094, MDP0000939914, MDP0000478607, MDP0000813278, MDP0000131960, MDP0000515865, MDP0000269081, MDP0000431807,
MDP0000911521, MDP0000151022, MDP0000274723, MDP0000213893, MDP0000178305, MDP0000171423, MDP0000253709, MDP0000562874, MDP0000289090, MDP0000208614, MDP0000253349, MDP0000646401, MDP0000466683, MDP0000222511, MDP0000228831, MDP0000297616, MDP0000127976, MDP0000216190, MDP0000296918, MDP0000138669, MDP0000312861, MDP0000931030, MDP0000263577, MDP0000216933, MDP0000369118,
MDP0000312054, MDP0000156223, MDP0000160384, MDP0000315045, MDP0000300934, MDP0000146214, MDP0000263004, MDP0000256575, MDP0000229589, MDP0000200671, MDP0000281885, MDP0000602739, MDP0000213590, MDP0000319777, MDP0000298027, MDP0000369967, MDP0000919982, MDP0000299795, MDP0000270602, MDP0000840674, MDP0000132527, MDP0000537360, MDP0000294096, MDP0000145229, MDP0000126324,
MDP0000257867, MDP0000164160, MDP0000204698, MDP0000305556, MDP0000150479, MDP0000796985, MDP0000122824, MDP0000410000, MDP0000282492, MDP0000681963, MDP0000356224, MDP0000312044, MDP0000231266, MDP0000316084, MDP0000510248, MDP0000797453, MDP0000319120, MDP0000487357, MDP0000921896, MDP0000348118, MDP0000228072, MDP0000217554, MDP0000706741, MDP0000188242, MDP0000245384,
MDP0000245414, MDP0000751862, MDP0000389735, MDP0000136699, MDP0000192242, MDP0000129576, MDP0000120364, MDP0000877539, MDP0000135860, MDP0000119954, MDP0000336088, MDP0000333135, MDP0000305853, MDP0000198466, MDP0000362009, MDP0000147940, MDP0000118814, MDP0000751985, MDP0000310168, MDP0000835003, MDP0000310376, MDP0000185221, MDP0000149947, MDP0000181419, MDP0000179760,
MDP0000922476, MDP0000187529, MDP0000923777, MDP0000245343, MDP0000299975, MDP0000716700, MDP0000209633, MDP0000314370, MDP0000778974, MDP0000247270, MDP0000403546, MDP0000318657, MDP0000666568, MDP0000681768, MDP0000251363, MDP0000269182, MDP0000144115, MDP0000010841, MDP0000212207, MDP0000309461, MDP0000126455, MDP0000151252, MDP0000155929, MDP0000303653, MDP0000280974,
MDP0000318763, MDP0000302224, MDP0000178341, MDP0000151539, MDP0000214450, MDP0000061263, MDP0000190029, MDP0000282761, MDP0000821003, MDP0000291272, MDP0000004565, MDP0000125954, MDP0000139087, MDP0000324392, MDP0000365990, MDP0000252927, MDP0000585849, MDP0000288891, MDP0000251583, MDP0000671726, MDP0000685160, MDP0000255407, MDP0000244520, MDP0000487016, MDP0000871411,
MDP0000130824, MDP0000366420, MDP0000134105, MDP0000950999, MDP0000148500, MDP0000297448, MDP0000124578, MDP0000270950, MDP0000128790, MDP0000308798, MDP0000132846, MDP0000153096, MDP0000123823, MDP0000095375, MDP0000237584, MDP0000278087, MDP0000233921, MDP0000674266, MDP0000306035, MDP0000788862, MDP0000205199, MDP0000175067, MDP0000307804, MDP0000320062, MDP0000291818,
MDP0000348647, MDP0000807458, MDP0000822021, MDP0000317857, MDP0000896198, MDP0000179483, MDP0000233106, MDP0000155558, MDP0000632145, MDP0000162178, MDP0000183142, MDP0000561062, MDP0000270108, MDP0000185176, MDP0000276233, MDP0000131315, MDP0000911918, MDP0000392360, MDP0000658768, MDP0000252866, MDP0000128134, MDP0000854331, MDP0000208349, MDP0000152654, MDP0000140921,
MDP0000925426, MDP0000232008, MDP0000256038, MDP0000866160, MDP0000326020, MDP0000275284, MDP0000270399, MDP0000232514, MDP0000763225, MDP0000252903, MDP0000641254, MDP0000715622, MDP0000221053, MDP0000319024, MDP0000535151, MDP0000317525, MDP0000320802, MDP0000215539, MDP0000217855, MDP0000241847, MDP0000320239, MDP0000333926, MDP0000141131, MDP0000909472, MDP0000244595,
MDP0000901798, MDP0000124687, MDP0000359519, MDP0000201905, MDP0000927584
